Organism: Beta vulgaris subsp. vulgaris
Source: MapMan bin assignment (MapMan store resource 534)

Genes assigned to this bin (2):
- mat-r (maturase)
- bv_010310_uhnk

MapMan bin: RNA processing > organelle machinery > pre-RNA splicing > mitochondrial RNA splicing > maturase (MatR)
Identifier: 16.6.1.2.1
Parent bin: RNA processing > organelle machinery > pre-RNA splicing > mitochondrial RNA splicing
